Ectoine biosynthesis in Propioniferax innocua

Class: Amine and polyamine biosynthesis. Proteins placed by automatic annotation (unreviewed entries).

Sub-pathway: L-ectoine from L-aspartate 4-semialdehyde
Step 1 of 3: diaminobutyrate--2-oxoglutarate transaminase (EC 2.6.1.76). Genes: FB460_0772 (A0A542ZRJ3)
  L-2,4-diaminobutanoate + 2-oxoglutarate = L-aspartate 4-semialdehyde + L-glutamate [RHEA:11160]
Step 2 of 3: diaminobutyrate acetyltransferase (EC 2.3.1.178). Genes: ectA (FB460_0771, A0A542ZRM4)
  L-2,4-diaminobutanoate + acetyl-CoA = (2S)-4-acetamido-2-aminobutanoate + CoA + H(+) [RHEA:16901]
Step 3 of 3: ectoine synthase (EC 4.2.1.108). Genes: ectC (FB460_0773, A0A542ZRV5)
  (2S)-4-acetamido-2-aminobutanoate = L-ectoine + H2O [RHEA:17281]
